One subsystem of AGORA2 Campylobacter hominis ATCC BAA 381, a genome-scale metabolic model of Campylobacter hominis ATCC BAA 381, version 2.01: 10 reactions and 1 gene.

1. Cobinamide adenyltransferase, EC 2.5.1.17
   ATP + Cobinamide + H+ ⇌ Adenosyl cobinamide + triphosphate(5-)  (cytosol)

2. Adenosyl cobinamide kinase, EC 2.7.1.156
   Adenosyl cobinamide + ATP → Adenosyl cobinamide phosphate + ADP + H+  (cytosol)

3. Adenosyl cobinamide phosphate guanyltransferase, EC 2.7.1.156
   Adenosyl cobinamide phosphate + GTP + H+ → Adenosine-GDP-cobinamide + Diphosphate  (cytosol)

4. Adenosylcobalamin 5-phosphate synthase, EC 3.1.3.73
   Adenosine-GDP-cobinamide + N1-(alpha-D-ribosyl)-5,6-dimethylbenzimidazole → Adenosylcobalamin + GMP + H+  (cytosol)

5. Oxygen Independent coproporphyrinogen-III oxidase, EC 1.3.99.22
   2 S-Adenosyl-L-methionine + Coproporphyrinogen III → 2 CO2 + 2 5-Deoxyadenosine + 2 L-methionine + Protoporphyrinogen IX  (cytosol)
   Genes: 6666666.58932.peg.1659

6. protoporphyrinogen oxidase (anaerobic), EC 1.3.3.4
   3 Fumarate + Protoporphyrinogen IX → Protoporphyrin + 3 Succinate  (cytosol)

7. alpha-ribazole 5-phosphate phosphatase, EC 3.1.3.-
   N1-(5-Phospho-alpha-D-ribosyl)-5,6-dimethylbenzimidazole + H2O → phosphate + N1-(alpha-D-ribosyl)-5,6-dimethylbenzimidazole  (cytosol)

8. uroporphyrinogen methyltransferase, EC 2.1.1.107
   2 S-Adenosyl-L-methionine + Uroporphyrinogen III → 2 S-Adenosyl-L-homocysteine + dihydrosirohydrochlorin + H+  (cytosol)

9. sirohydrochlorin dehydrogenase (NAD), EC 1.3.1.76, 2.1.1.107
   dihydrosirohydrochlorin + NAD+ → H+ + NADH + sirohydrochlorin  (cytosol)

10. sirohydrochlorin ferrochelatase, EC 2.1.1.107, 1.3.1.76, 4.99.1.4
   Fe2+ + sirohydrochlorin → 3 H+ + Siroheme  (cytosol)

Subsystem: Vitamin B12 metabolism